A KEGG organism pathway
Organism: Tolypothrix tenuis (Prokaryotes > Bacteria > Cyanobacteriota > Tolypothrix)
Projected from a reference pathway through KEGG orthologs, so not all of it need apply to this organism.

[Reactions]
Acrylamide => Acrylic acid. Acrylic acid + Ammonia <=> Acrylamide + H2O (R05551, EC 3.5.1.4). Catalysed by amidase: NIES37_43920.
2-Phenylacetamide => Phenylacetic acid. 2-Phenylacetamide + H2O <=> Phenylacetic acid + Ammonia (R02540, EC 3.5.1.4). Catalysed by amidase: NIES37_43920.

The pathway described above: Styrene degradation - Tolypothrix tenuis
KEGG pathway ttq00643
Class: Metabolism > Xenobiotics biodegradation and metabolism
